Purine biosynthesis in Mangrovibacillus cuniculi R1DC41

Genome GCF_015482585.1 (Bacilli); 16 of 20 orthologous groups present.

- PurF, Glutamine phosphoribosylpyrophosphate amidotransferase (COG0034; EC 2.4.2.14): G8O30_RS00115 (WP_239672990.1, 473 aa)
  5-phospho-beta-D-ribosylamine + L-glutamate + diphosphate = 5-phospho-alpha-D-ribose 1-diphosphate + L-glutamine + H2O
- PurD, Phosphoribosylamine-glycine ligase (COG0151; EC 6.3.4.13): G8O30_RS00135 (WP_239672994.1, 430 aa)
  5-phospho-beta-D-ribosylamine + glycine + ATP = N(1)-(5-phospho-beta-D-ribosyl)glycinamide + ADP + phosphate + H(+)
- PurN, Folate-dependent phosphoribosylglycinamide formyltransferase (COG0299; EC 2.1.2.2): G8O30_RS00125 (WP_239672992.1, 203 aa)
  N(1)-(5-phospho-beta-D-ribosyl)glycinamide + (6R)-10-formyltetrahydrofolate = N(2)-formyl-N(1)-(5-phospho-beta-D-ribosyl)glycinamide + (6S)-5,6,7,8-tetrahydrofolate + H(+)
- PurL1, Phosphoribosylformylglycinamidine (FGAM) synthase, synthetase domain (COG0046; EC 6.3.5.3): G8O30_RS00110 (WP_239672989.1, 737 aa)
  N(2)-formyl-N(1)-(5-phospho-beta-D-ribosyl)glycinamide + L-glutamine + ATP + H2O = 2-formamido-N(1)-(5-O-phospho-beta-D-ribosyl)acetamidine + L-glutamate + ADP + phosphate + H(+)
- PurL2, Phosphoribosylformylglycinamidine (FGAM) synthase, glutamine amidotransferase domain (COG0047; EC 6.3.5.3): G8O30_RS00105 (WP_239672988.1, 227 aa)
  N(2)-formyl-N(1)-(5-phospho-beta-D-ribosyl)glycinamide + L-glutamine + ATP + H2O = 2-formamido-N(1)-(5-O-phospho-beta-D-ribosyl)acetamidine + L-glutamate + ADP + phosphate + H(+)
- PurS, Phosphoribosylformylglycinamidine (FGAM) synthase, PurS subunit (COG1828; EC 6.3.5.3): G8O30_RS00100 (WP_239672987.1, 84 aa)
  N(2)-formyl-N(1)-(5-phospho-beta-D-ribosyl)glycinamide + L-glutamine + ATP + H2O = 2-formamido-N(1)-(5-O-phospho-beta-D-ribosyl)acetamidine + L-glutamate + ADP + phosphate + H(+)
- PurM, Phosphoribosylaminoimidazole (AIR) synthetase (COG0150; EC 6.3.3.1): G8O30_RS00120 (WP_239672991.1, 339 aa)
  2-formamido-N(1)-(5-O-phospho-beta-D-ribosyl)acetamidine + ATP = 5-amino-1-(5-phospho-beta-D-ribosyl)imidazole + ADP + phosphate + H(+)
- PurK, Phosphoribosylaminoimidazole carboxylase (NCAIR synthetase) (COG0026; EC 6.3.4.18): G8O30_RS00085 (WP_239672985.1, 382 aa)
  5-amino-1-(5-phospho-beta-D-ribosyl)imidazole + hydrogencarbonate + ATP = 5-carboxyamino-1-(5-phospho-D-ribosyl)imidazole + ADP + phosphate + 2 H(+)
- PurE, Phosphoribosylcarboxyaminoimidazole (NCAIR) mutase (COG0041; EC 5.4.99.18): G8O30_RS00080 (WP_239672980.1, 160 aa)
  5-carboxyamino-1-(5-phospho-D-ribosyl)imidazole + H(+) = 5-amino-1-(5-phospho-D-ribosyl)imidazole-4-carboxylate
- PurC, Phosphoribosylaminoimidazole-succinocarboxamide (SAICAR) synthase (COG0152; EC 6.3.2.6): G8O30_RS00095 (WP_275576504.1, 241 aa)
  5-amino-1-(5-phospho-D-ribosyl)imidazole-4-carboxylate + L-aspartate + ATP = (2S)-2-[5-amino-1-(5-phospho-beta-D-ribosyl)imidazole-4-carboxamido]succinate + ADP + phosphate + 2 H(+)
- PurB, Adenylosuccinate lyase (COG0015; EC 4.3.2.2): G8O30_RS00090 (WP_239672986.1, 431 aa)
  (1) N(6)-(1,2-dicarboxyethyl)-AMP = fumarate + AMP. (2) (2S)-2-[5-amino-1-(5-phospho-beta-D-ribosyl)imidazole-4-carboxamido]succinate = 5-amino-1-(5-phospho-beta-D-ribosyl)imidazole-4-carboxamide + fumarate
- PurH, Phosphoribosylaminoimidazolecarboxamide formyltransferase (AICAR transformylase) (COG0138; EC 2.1.2.3): G8O30_RS00130 (WP_239672993.1, 511 aa)
  (6R)-10-formyltetrahydrofolate + 5-amino-1-(5-phospho-beta-D-ribosyl)imidazole-4-carboxamide = 5-formamido-1-(5-phospho-D-ribosyl)imidazole-4-carboxamide + (6S)-5,6,7,8-tetrahydrofolate
- PurA, Adenylosuccinate synthase (COG0104; EC 6.3.4.4): G8O30_RS13550 (WP_239672588.1, 428 aa)
  IMP + L-aspartate + GTP = N(6)-(1,2-dicarboxyethyl)-AMP + GDP + phosphate + 2 H(+)
- GuaB, IMP dehydrogenase/GMP reductase (COG0516; EC 1.1.1.205): G8O30_RS13285 (WP_239672539.1, 328 aa), G8O30_RS13750 (WP_239672623.1, 487 aa)
  IMP + NAD(+) + H2O = XMP + NADH + H(+)
- GuaA1, GMP synthase, glutamine amidotransferase domain (COG0518; EC 6.3.5.2): G8O30_RS15870 (WP_239672976.1, 517 aa)
  XMP + L-glutamine + ATP + H2O = GMP + L-glutamate + AMP + diphosphate + 2 H(+)
- GuaA2, GMP synthase, PP-ATPase domain/subunit (COG0519; EC 6.3.5.2): G8O30_RS15870 (WP_239672976.1, 517 aa)
  XMP + L-glutamine + ATP + H2O = GMP + L-glutamate + AMP + diphosphate + 2 H(+)
Not found in this genome: PurT (COG0027), PurU (COG0788), PurP (COG1759), PurO (COG3363)
